# Propionyl-CoA carboxylase

Organism: Caenorhabditis elegans

## Subunits
Propionyl-CoA carboxylase alpha chain, mitochondrial (pcca-1, UniProt Q19842), EC 6.4.1.3
Probable methylcrotonoyl-CoA carboxylase beta chain, mitochondrial (F02A9.4, UniProt P34385), EC 6.4.1.4. Carboxyltransferase subunit of the 3-methylcrotonyl-CoA carboxylase, an enzyme that catalyzes the conversion of 3-methylcrotonyl-CoA to 3-methylglutaconyl-CoA, a critical step for leucine and isovaleric acid catabolism.

## Reactions catalysed
Propionyl-CoA + Hydrogen carbonate + Adenosine triphosphate => S-Methylmalonyl-CoA + Adenosine diphosphate + Hydrogen